O-Antigen repeat unit biosynthesis - Cytobacillus gottheilii
KEGG pathway cgot00542
Organism: Cytobacillus gottheilii (Prokaryotes > Bacteria > Bacilli > Cytobacillus)
Genes are placed on KEGG's reference pathway by orthology. The organism may not use every step.
Only part of this genome's gene assignments is listed here.
Class: Metabolism > Glycan biosynthesis and metabolism

[Genes]
* J1899_20060: undecaprenyl/decaprenyl-phosphate alpha-N-acetylglucosaminyl 1-phosphate transferase [K02851; EC 2.7.8.33, 2.7.8.35]
